# Phytohormone action > jasmonic acid > perception and signal transduction > receptor complex

Organism: Vaccinium macrocarpon
Source: MapMan bin assignment (PLAZA 5.0)

Phytohormone action > jasmonic acid > perception and signal transduction > receptor complex > component COI (1):
vmacro10063

Phytohormone action > jasmonic acid > perception and signal transduction > receptor complex > component JAZ (1):
vmacro17112

Identifier: 11.7.2.1
Parent bin: Phytohormone action > jasmonic acid > perception and signal transduction
Child terms with annotated genes: Phytohormone action > jasmonic acid > perception and signal transduction > receptor complex > component COI (1); Phytohormone action > jasmonic acid > perception and signal transduction > receptor complex > component JAZ (1)
